S-adenosylmethioninamine biosynthesis in Linnemannia elongata AG-77

Class: Amine and polyamine biosynthesis. Proteins placed by automatic annotation (unreviewed entries).

Other members. Genes: K457DRAFT_816406 (A0A197K9M3), K457DRAFT_122203 (A0A197KAN5)
